Organism: Campylobacter sputorum subsp. sputorum. Proteins placed by automatic annotation (unreviewed entries).

Sub-pathway: AMP from ADP
Step 1 of 1: adenylate kinase (EC 2.7.4.3). Genes: adk (NCTC12475_00723, A0A381DIL3)
  AMP + ATP = 2 ADP [RHEA:12973]

Sub-pathway: AMP from adenine
Step 1 of 1: adenine phosphoribosyltransferase (EC 2.4.2.7). Genes: apt (NCTC12475_00024, A0A381DGL9)
  AMP + diphosphate = 5-phospho-alpha-D-ribose 1-diphosphate + adenine [RHEA:16609]

Pathway: AMP biosynthesis via salvage pathway (purine metabolism) in Campylobacter sputorum subsp. sputorum.
